N(7)-methylguanine-tRNA biosynthesis in Maribacter spongiicola

Class: tRNA modification. Proteins placed by automatic annotation (unreviewed entries).

Member: tRNA (guanine(46)-N(7))-methyltransferase (EC 2.1.1.33). Genes: trmB (CLV90_3049, A0A4V3EQH1)
  guanosine(46) in tRNA + S-adenosyl-L-methionine = N(7)-methylguanosine(46) in tRNA + S-adenosyl-L-homocysteine [RHEA:42708]
